Cell wall organisation > cutin and suberin > cuticular lipid formation > acyl-reduction pathway
Aegilops tauschii, MapMan bin assignment (PLAZA 5.0)

Identifier: 21.9.1.6
Parent bin: Cell wall organisation > cutin and suberin > cuticular lipid formation
Child terms with annotated genes: Cell wall organisation > cutin and suberin > cuticular lipid formation > acyl-reduction pathway > fatty acyl CoA reductase (7); Cell wall organisation > cutin and suberin > cuticular lipid formation > acyl-reduction pathway > wax ester synthase and diacylglycerol acyltransferase (8)

Cell wall organisation > cutin and suberin > cuticular lipid formation > acyl-reduction pathway > fatty acyl CoA reductase (7):
AET4Gv20014300, AET4Gv20835300, AET5Gv20842800, AET7Gv20061300, AET7Gv20155000, AET7Gv20675500, AET7Gv20949900

Cell wall organisation > cutin and suberin > cuticular lipid formation > acyl-reduction pathway > wax ester synthase and diacylglycerol acyltransferase (8):
AET1Gv20924400, AET7Gv20061900, AET3Gv20715700, AET3Gv20642100, AET1Gv20059400, AET3Gv20026900, AET3Gv20016000, AET6Gv20026000
